Organism: Brachypodium distachyon
Source: MapMan bin assignment (PLAZA 5.0)

Genes assigned to this bin (2):
- LOC100833898 (DNA polymerase I A, chloroplastic)
- LOC100823216 (DNA polymerase I A, chloroplastic)

MapMan bin: Cell cycle organisation > organellar DNA replication > DNA polymerase (POP)
Identifier: 13.5.1
Parent bin: Cell cycle organisation > organellar DNA replication
